Coenzyme A biosynthesis in Eubacterium callanderi

Class: Cofactor biosynthesis. Proteins placed by automatic annotation (unreviewed entries).

Sub-pathway: CoA from (R)-pantothenate
Step 1 of 5: pantothenate kinase (EC 2.7.1.33). Genes: coaX (ELI_3779, E3GGD0)
  (R)-pantothenate + ATP = (R)-4'-phosphopantothenate + ADP + H(+) [RHEA:16373]
Step 3 of 5: phosphopantothenoylcysteine decarboxylase (EC 4.1.1.36); phosphopantothenate--cysteine ligase (CTP) (EC 6.3.2.5). Genes: coaBC (ELI_2256, E3GMW7)
  N-[(R)-4-phosphopantothenoyl]-L-cysteine + H(+) = (R)-4'-phosphopantetheine + CO2 [RHEA:16793]
  (R)-4'-phosphopantothenate + L-cysteine + CTP = N-[(R)-4-phosphopantothenoyl]-L-cysteine + CMP + diphosphate + H(+) [RHEA:19397]
Step 4 of 5: pantetheine-phosphate adenylyltransferase (EC 2.7.7.3). Genes: coaD (ELI_3315, E3GFE3)
  (R)-4'-phosphopantetheine + ATP + H(+) = 3'-dephospho-CoA + diphosphate [RHEA:19801]
Step 5 of 5: dephospho-CoA kinase (EC 2.7.1.24). Genes: coaE (ELI_0934, E3GJN5)
  3'-dephospho-CoA + ATP = ADP + CoA + H(+) [RHEA:18245]
